LPS core biosynthesis in Desulfovibrio ferrophilus

Class: Bacterial outer membrane biogenesis. Proteins placed by automatic annotation (unreviewed entries).

Member: lipid IVA 3-deoxy-D-manno-octulosonic acid transferase (EC 2.4.99.12). Genes: DFE_1267 (A0A2Z6AXR7)
  lipid IVA (E. coli) + CMP-3-deoxy-beta-D-manno-octulosonate = alpha-Kdo-(2->6)-lipid IVA (E. coli) + CMP + H(+) [RHEA:28066]
